A KEGG organism pathway
Organism: Pseudonocardia sp. EC080619-01 (Prokaryotes > Bacteria > Actinomycetota > Pseudonocardia)
Projected from a reference pathway through KEGG orthologs, so not all of it need apply to this organism.

Genes
* AD017_02520: anthranilate synthase component I [K01657; EC 4.1.3.27]
* AD017_02945: phospho-2-dehydro-3-deoxyheptonate aldolase [K01626; EC 2.5.1.54]
* AD017_09205: phospho-2-dehydro-3-deoxyheptonate aldolase [K01626; EC 2.5.1.54]
* AD017_32760: 3-deoxy-7-phosphoheptulonate synthase [K01626; EC 2.5.1.54]
* AD017_08810: phenazine biosynthesis protein PhzF [K06998; EC 5.3.3.17]
* AD017_05920: Fis family transcriptional regulator [K07667]
* AD017_00680: hypothetical protein [K01999]
* AD017_01345: amino acid ABC transporter substrate-binding protein [K01999]
* AD017_28685: hypothetical protein [K01999]
* AD017_01325: ABC transporter permease [K01997]
* AD017_28680: hypothetical protein [K01997]
* AD017_01330: branched-chain amino acid ABC transporter permease [K01998]
* AD017_28675: hypothetical protein [K01998]
* AD017_01335: ABC transporter [K01995]
* AD017_28670: hypothetical protein [K01995]
* AD017_01340: branched-chain amino acid ABC transporter ATPase [K01996]
* AD017_28665: hypothetical protein [K01996]
* AD017_23415: N-acyl homoserine lactonase [K13075; EC 3.1.1.81]
* AD017_27145: N-acyl homoserine lactonase [K13075; EC 3.1.1.81]
* AD017_00800: AMP-dependent synthetase [K01897; EC 6.2.1.3]
* AD017_02995: long-chain fatty acid--CoA ligase [K01897; EC 6.2.1.3]
* AD017_12740: hypothetical protein [K01897; EC 6.2.1.3]
* AD017_16510: acyl-CoA synthetase [K01897; EC 6.2.1.3]
* AD017_17160: acyl-CoA synthetase [K01897; EC 6.2.1.3]
* AD017_25455: acid--CoA ligase [K01897; EC 6.2.1.3]
* AD017_28530: hypothetical protein [K01897; EC 6.2.1.3]
* AD017_05340: hypothetical protein [K10914]
* AD017_14280: Crp/Fnr family transcriptional regulator [K10914]
* AD017_12025: GTP cyclohydrolase [K01497; EC 3.5.4.25]
* AD017_24725: 5-amino-6-(5-phosphoribosylamino)uracil reductase [K11752; EC 3.5.4.26, 1.1.1.193]
* AD017_09160: peptide ABC transporter substrate-binding protein [K15580]
* AD017_09155: peptide ABC transporter permease [K15581]
* AD017_11695: peptide ABC transporter substrate-binding protein [K02035]
* AD017_14110: hypothetical protein [K02035]
* AD017_16050: ABC transporter substrate-binding protein [K02035]
* AD017_16080: hypothetical protein [K02035]
* AD017_17410: transporter [K02035]
* AD017_22005: ABC transporter substrate-binding protein [K02035]
* AD017_22095: ABC transporter substrate-binding protein [K02035]
* AD017_22180: ABC transporter substrate-binding protein [K02035]
* AD017_22920: peptide ABC transporter substrate-binding protein [K02035]
* AD017_27055: hypothetical protein [K02035]
* AD017_28195: peptide ABC transporter substrate-binding protein [K02035]
* AD017_31430: peptide ABC transporter substrate-binding protein [K02035]
* AD017_11690: peptide ABC transporter permease [K02033]
* AD017_14115: hypothetical protein [K02033]
* AD017_15885: hypothetical protein [K02033]
* AD017_16075: peptide ABC transporter permease [K02033]
* AD017_17405: ABC transporter permease [K02033]
* AD017_21360: ABC transporter permease [K02033]
* AD017_22010: ABC transporter permease [K02033]
* AD017_22100: peptide ABC transporter permease [K02033]
* AD017_22185: peptide ABC transporter permease [K02033]
* AD017_22930: peptide ABC transporter [K02033]
* AD017_27060: ABC transporter permease [K02033]
* AD017_27975: peptide ABC transporter [K02033]
* AD017_28200: peptide ABC transporter permease [K02033]
* AD017_31435: ABC transporter permease [K02033]
* AD017_09150: peptide ABC transporter permease [K02034]
* AD017_11685: ABC transporter permease [K02034]
* AD017_14120: hypothetical protein [K02034]
* AD017_15890: hypothetical protein [K02034]
* AD017_16070: ABC transporter permease [K02034]
* AD017_17400: ABC transporter permease [K02034]
* AD017_21355: ABC transporter permease [K02034]
* AD017_22015: peptide ABC transporter permease [K02034]
* AD017_22105: peptide ABC transporter permease [K02034]
* AD017_22190: peptide ABC transporter permease [K02034]
* AD017_22925: peptide ABC transporter [K02034]
* AD017_27980: peptide ABC transporter permease [K02034]
* AD017_28205: peptide ABC transporter permease [K02034]
* AD017_31440: peptide ABC transporter permease [K02034]
* AD017_09145: peptide ABC transporter ATPase [K02031, K02032]
* AD017_11680: peptide ABC transporter ATPase [K02031]
* AD017_16065: hypothetical protein [K02031, K02032]
* AD017_17395: peptide ABC transporter ATP-binding protein [K02031]
* AD017_22020: ABC transporter ATP-binding protein [K02031, K02032]
* AD017_22110: peptide ABC transporter ATPase [K02031, K02032]
* AD017_22195: ABC transporter ATP-binding protein [K02031, K02032]
* AD017_22915: peptide ABC transporter ATP-binding protein [K02031]
* AD017_27985: ABC transporter [K02031]
* AD017_28210: peptide ABC transporter ATP-binding protein [K02031, K02032]
* AD017_31445: ABC transporter ATP-binding protein [K02031, K02032]
* AD017_11675: peptide ABC transporter ATPase [K02032]
* AD017_27990: peptide ABC transporter ATPase [K02032]
* AD017_00410: preprotein translocase subunit YidC [K03217]
* AD017_13390: preprotein translocase subunit YidC [K03217]
* AD017_01990: preprotein translocase subunit SecD [K12257]
* AD017_17020: preprotein translocase subunit SecE [K03073]
* AD017_24795: preprotein translocase subunit SecG [K03075]
* AD017_17310: preprotein translocase subunit SecY [K03076]
* AD017_24420: hypothetical protein [K03210]
* AD017_18265: preprotein translocase subunit SecA [K03070; EC 7.4.2.8]
* AD017_05870: cell division protein FtsY [K03110]
* AD017_05840: signal recognition particle [K03106; EC 3.6.5.4]

Compounds on the reference map, across all species
Oxygen; Orthophosphate; Sulfate; Succinate semialdehyde; 4-Aminobutanoate; L-Noradrenaline; L-Adrenaline; L-Fucose; N-Butyryl-L-homoserine lactone; N-(3-Oxooctanoyl)homoserine lactone; N-Heptanoylhomoserine lactone; N-(3-Hydroxy-7-cis-tetradecenoyl)homoserine lactone; 2-Heptyl-3-hydroxy-quinolone; AI-2; 3',5'-Cyclic diGMP; CAI-1; N-Acyl-L-homoserine lactone; cis-11-Methyl-2-dodecenoic acid; 2-Heptyl-4(1H)-quinolone; N-(4-Coumaroyl)-L-homoserine lactone; (4S)-4-Hydroxy-5-phosphooxypentane-2,3-dione; N-(3-Hydroxybutanoyl)-L-homoserine lactone; N-Hexanoyl-L-homoserine lactone; N-(3-Oxohexanoyl)-L-homoserine lactone; N-Octanoyl-L-homoserine lactone; N-3-Hydroxyoctanoyl-L-homoserine lactone; N-3-Oxo-dodecanoyl-L-homoserine lactone; cis-2-Dodecenoic acid; AIP-1; CSP; CSP; Blp; SHP2; SHP3; cCF10; iCF10; cAD1; iAD1; ComX pheromone; PhrA pentapeptide; PhrC pentapeptide; PhrE pentapeptide; PhrF pentapeptide; PhrG pentapeptide; PhrH pentapeptide; PhrK pentapeptide; NprX peptide; PapR peptide; AIP-2; AIP-3; AIP-4; AgrD peptide; AgrD1 peptide; GBAP; R-THMF

This pathway is Quorum sensing - Pseudonocardia sp. EC080619-01.
KEGG pathway pecq02024
Class: Cellular Processes > Cellular community - prokaryotes

Quorum sensing (QS) is a regulatory system that allows bacteria to share information about cell density and adjust gene expression accordingly. All QS bacteria produce and release chemical signal molecules called autoinducers (AIs) that increase in concentration as a function of cell density. The most commonly studied AIs belong to one of the following three categories: acylated homoserine lactones, also referred to as AI-1, used by Gram-negative bacteria; peptide signals, used by Gram-positive bacteria; and AI-2, used by both Gram-negative and Gram-positive bacteria. QS can be divided into at least 4 steps: production of AIs by the bacterial cell; release of AIs, either actively or passively, into the surrounding environment; recognition of AIs by specific receptors; and leading to changes in gene regulation once they exceed a threshold concentration. The processes controlled by QS include virulence, competence, conjugation, antibiotic production, motility, sporulation, and biofilm formation.

Related pathways
* Phenazine biosynthesis
